A KEGG organism pathway
Organism: Dietzia sp. JS16-p6b (Prokaryotes > Bacteria > Actinomycetota > Dietzia)
Derived from the reference map by orthology, which does not show that the pathway is active here.

## Reactions
3-Hydroxy-3-(4-methylpent-3-en-1-yl)glutaryl-CoA => 7-Methyl-3-oxo-6-octenoyl-CoA. 3-Hydroxy-3-(4-methylpent-3-en-1-yl)glutaryl-CoA <=> 7-Methyl-3-oxo-6-octenoyl-CoA + Acetate (R08090, EC 4.1.3.4). Catalysed by hydroxymethylglutaryl-CoA lyase: CT688_12230.
7-Methyl-3-oxo-6-octenoyl-CoA => 5-Methylhex-4-enoyl-CoA. 7-Methyl-3-oxo-6-octenoyl-CoA + CoA <=> 5-Methylhex-4-enoyl-CoA + Acetyl-CoA (R08091, EC 2.3.1.16). Catalysed by acetyl-CoA acyltransferase: CT688_10235.
(2E)-5-Methylhexa-2,4-dienoyl-CoA => 3-Hydroxy-5-methylhex-4-enoyl-CoA. (2E)-5-Methylhexa-2,4-dienoyl-CoA + H2O <=> 3-Hydroxy-5-methylhex-4-enoyl-CoA (R08093, EC 4.2.1.17). Catalysed by enoyl-CoA hydratase: CT688_03790; 3-hydroxyacyl-CoA dehydrogenase / enoyl-CoA hydratase / 3-hydroxybutyryl-CoA epimerase: CT688_03845, CT688_16800.
3-Hydroxy-5-methylhex-4-enoyl-CoA => 5-Methyl-3-oxo-4-hexenoyl-CoA. 3-Hydroxy-5-methylhex-4-enoyl-CoA + NAD+ <=> 5-Methyl-3-oxo-4-hexenoyl-CoA + NADH + H+ (R08094, EC 1.1.1.35). Catalysed by 3-hydroxyacyl-CoA dehydrogenase / enoyl-CoA hydratase / 3-hydroxybutyryl-CoA epimerase: CT688_03845, CT688_16800.
5-Methyl-3-oxo-4-hexenoyl-CoA => 3-Methylcrotonyl-CoA. 5-Methyl-3-oxo-4-hexenoyl-CoA + CoA <=> 3-Methylcrotonyl-CoA + Acetyl-CoA (R08095, EC 2.3.1.16). Catalysed by acetyl-CoA acyltransferase: CT688_10235.
cis-2-Methyl-5-isopropylhexa-2,5-dienoyl-CoA => 3-Hydroxy-2,6-dimethyl-5-methylene-heptanoyl-CoA. cis-2-Methyl-5-isopropylhexa-2,5-dienoyl-CoA + H2O <=> 3-Hydroxy-2,6-dimethyl-5-methylene-heptanoyl-CoA (R06411, EC 4.2.1.17). Catalysed by enoyl-CoA hydratase: CT688_03790; 3-hydroxyacyl-CoA dehydrogenase / enoyl-CoA hydratase / 3-hydroxybutyryl-CoA epimerase: CT688_03845, CT688_16800.
trans-2-Methyl-5-isopropylhexa-2,5-dienoyl-CoA => 3-Hydroxy-2,6-dimethyl-5-methylene-heptanoyl-CoA. trans-2-Methyl-5-isopropylhexa-2,5-dienoyl-CoA + H2O <=> 3-Hydroxy-2,6-dimethyl-5-methylene-heptanoyl-CoA (R06412, EC 4.2.1.17). Catalysed by enoyl-CoA hydratase: CT688_03790; 3-hydroxyacyl-CoA dehydrogenase / enoyl-CoA hydratase / 3-hydroxybutyryl-CoA epimerase: CT688_03845, CT688_16800.

Name of this pathway: Pinene, camphor and geraniol degradation - Dietzia sp. JS16-p6b
KEGG pathway diz00907
Class: Metabolism > Metabolism of terpenoids and polyketides
